Organism: Advenella kashmirensis W13003. Proteins placed by automatic annotation (unreviewed entries).

Sub-pathway: FAD from FMN
Step 1 of 1: FAD synthase (EC 2.7.7.2); riboflavin kinase (EC 2.7.1.26). Genes: W822_22680 (V8QLS8)
  FMN + ATP + H(+) = FAD + diphosphate [RHEA:17237]
  riboflavin + ATP = FMN + ADP + H(+) [RHEA:14357]

Pathway: FAD biosynthesis (cofactor biosynthesis) in Advenella kashmirensis W13003.
